Carbamoyl phosphate degradation in Oribacterium sinus F0268

Class: Metabolic intermediate metabolism. Proteins placed by automatic annotation (unreviewed entries).

Sub-pathway: CO(2) and NH(3) from carbamoyl phosphate
Step 1 of 1: carbamate kinase (EC 2.7.2.2). Genes: arcC (HMPREF6123_0228, C2KUQ9)
  hydrogencarbonate + NH4(+) + ATP = carbamoyl phosphate + ADP + H2O + H(+) [RHEA:10152]
